# Phosphonate and phosphinate metabolism - Pantoea vagans C9-1
KEGG pathway pva00440
Organism: Pantoea vagans C9-1 (Prokaryotes > Bacteria > Enterobacteria > Pantoea)
Projected from a reference pathway through KEGG orthologs, so not all of it need apply to this organism.
Class: Metabolism > Metabolism of other amino acids

## Reactions
Methylphosphonate => alpha-D-Ribose 1-methylphosphonate 5-triphosphate. ATP + Methylphosphonate <=> alpha-D-Ribose 1-methylphosphonate 5-triphosphate + Adenine (R10185, EC 2.7.8.37). Catalysed by alpha-D-ribose 1-methylphosphonate 5-triphosphate synthase subunit PhnL: phnL (Pvag_1846); alpha-D-ribose 1-methylphosphonate 5-triphosphate synthase subunit PhnI: phnI (Pvag_1849); alpha-D-ribose 1-methylphosphonate 5-triphosphate synthase subunit PhnH: phnH (Pvag_1850); alpha-D-ribose 1-methylphosphonate 5-triphosphate synthase subunit PhnG: phnG (Pvag_1851).
alpha-D-Ribose 1-methylphosphonate 5-triphosphate => alpha-D-Ribose 1-methylphosphonate 5-phosphate. alpha-D-Ribose 1-methylphosphonate 5-triphosphate + H2O <=> alpha-D-Ribose 1-methylphosphonate 5-phosphate + Diphosphate (R10186, EC 3.6.1.63). Catalysed by alpha-D-ribose 1-methylphosphonate 5-triphosphate diphosphatase: phnm1 (Pvag_1845).
alpha-D-Ribose 1-methylphosphonate 5-phosphate => Methane + alpha-D-Ribose 1,2-cyclic phosphate 5-phosphate. alpha-D-Ribose 1-methylphosphonate 5-phosphate + S-Adenosyl-L-methionine + Reduced acceptor <=> alpha-D-Ribose 1,2-cyclic phosphate 5-phosphate + Methane + L-Methionine + 5'-Deoxyadenosine + Acceptor (R10204, EC 4.7.1.1). Catalysed by alpha-D-ribose 1-methylphosphonate 5-phosphate C-P lyase: phnJ (Pvag_1848).
alpha-D-Ribose 1,2-cyclic phosphate 5-phosphate => D-Ribose 1,5-bisphosphate. alpha-D-Ribose 1,2-cyclic phosphate 5-phosphate + H2O <=> D-Ribose 1,5-bisphosphate (R10205, EC 3.1.4.55). Catalysed by phosphoribosyl 1,2-cyclic phosphate phosphodiesterase: phnP (Pvag_1843).
